Organism: Durio zibethinus
Source: MapMan bin assignment (PLAZA 5.0)

Genes assigned to this bin (2):
- Duzib116G0226
- Duzib093G1625

MapMan bin: Carbohydrate metabolism > sucrose metabolism > biosynthesis > cytosolic phosphoglucose isomerase
Identifier: 3.1.2.4
Parent bin: Carbohydrate metabolism > sucrose metabolism > biosynthesis
